One subsystem of Path2Models BMID000000142009, a genome-scale metabolic model of Aeropyrum pernix (strain ATCC 700893 / DSM 11879 / JCM 9820 / NBRC 100138 / K1): 9 reactions and 6 genes.
The model assigns no subsystems; reactions are grouped by the KEGG pathway of their KEGG reaction, so a group may be only a fragment of its pathway. Arrows are two-way because the pipeline did not curate directions.

- H(+) + 5'-S-methyl-5'-thioadenosine + spermine(4+) <-> spermidine(3+) + S-adenosylmethioninaminium in the intracellular. S-adenosylmethioninamine:spermidine 3-aminopropyltransferase (EC 2.5.1.16, 2.5.1.22), encoded by APE_0767_1. KEGG R02869.
- H(+) + spermidine(3+) + 5'-S-methyl-5'-thioadenosine <-> putrescine + S-adenosylmethioninaminium in the intracellular. S-adenosylmethioninamine:putrescine 3-aminopropyltransferase (EC 2.5.1.16), encoded by APE_0767_1 or MetaCyc_GJD6_557_MONOMER. KEGG R01920.
- H(+) + 5'-S-methyl-5'-thioadenosine + aminopropylcadaverine <-> S-adenosylmethioninaminium + cadaverine in the intracellular. S-adenosylmethioninamine:cadaverine 3-aminopropyltransferase (EC 2.5.1.16), encoded by APE_0767_1. KEGG R08359.
- H2O + R-S-Glutathione <-> H(+) + R-S-Cysteinylglycine + L-glutamate in the intracellular. (5-Glutamyl)-peptide:amino-acid 5-glutamyltransferase (EC 2.3.2.2), encoded by APE_RS00465 [APE_0137]. KEGG R03916.
- H2O + R-S-Cysteinylglycine <-> S-alkyl-L-cysteine + glycine in the intracellular. R04951 (EC 3.4.11.1, 3.4.11.2, 3.4.11.23, 3.4.13.-), encoded by APE_2450_1. KEGG R04951.
- H2O + L-cysteinylglycine <-> glycine + L-cysteine zwitterion in the intracellular. L-cysteinylglycine dipeptidase (EC 3.4.11.1, 3.4.11.2, 3.4.11.23, 3.4.13.-, 3.4.13.18, 3.4.13.3), encoded by APE_2450_1. KEGG R00899.
- H2O + glutathione <-> L-cysteinylglycine + L-glutamate in the intracellular. glutathione gamma-glutamylaminopeptidase (EC 2.3.2.2, 3.4.11.4, 3.4.19.13), encoded by APE_RS00465 [APE_0137]. KEGG R00494.
- H(+) + an L-amino acid + glutathione <-> 5-L-glutamyl amino acid + L-cysteinylglycine in the intracellular. glutathione:L-amino-acid 5-glutamyltransferase (EC 2.3.2.2), encoded by APE_RS00465 [APE_0137] or MetaCyc_GJD6_94_MONOMER. KEGG R01262.
- CO(2) + 2-oxoglutarate + NADPH <-> NADP(+) + isocitrate(3-) in the intracellular. Isocitrate:NADP+ oxidoreductase (decarboxylating) (EC 1.1.1.42), encoded by APE_0689_1. KEGG R00267.

Genes: APE_0767_1, MetaCyc_GJD6_557_MONOMER, APE_RS00465, APE_0689_1, MetaCyc_GJD6_94_MONOMER, APE_2450_1

Subsystem: Glutathione metabolism